# beta-Alanine metabolism - Nocardia arthritidis
KEGG pathway nah00410
Organism: Nocardia arthritidis (Prokaryotes > Bacteria > Actinomycetota > Nocardia)
Projected from a reference pathway through KEGG orthologs, so not all of it need apply to this organism.
Only part of this genome's gene assignments is listed here.
Class: Metabolism > Metabolism of other amino acids

Reactions:
Propanoyl-CoA <=> Propenoyl-CoA. Propanoyl-CoA + Oxygen <=> Propenoyl-CoA + Hydrogen peroxide (R12356, EC 1.3.3.6). Catalysed by acyl-CoA oxidase: F5544_20495.
Propenoyl-CoA <=> 3-Hydroxypropionyl-CoA. 3-Hydroxypropionyl-CoA <=> Propenoyl-CoA + H2O (R03045, EC 4.2.1.17). Catalysed by enoyl-CoA hydratase: F5544_07190, F5544_34830; 3-hydroxyacyl-CoA dehydrogenase / enoyl-CoA hydratase / 3-hydroxybutyryl-CoA epimerase: F5544_01515.
3-Oxopropanoate => Acetyl-CoA. 3-Oxopropanoate + CoA + NAD+ <=> Acetyl-CoA + CO2 + NADH + H+ (R00705, EC 1.2.1.18, 1.2.1.27). Catalysed by malonate-semialdehyde dehydrogenase (acetylating) / methylmalonate-semialdehyde dehydrogenase: mmsA (F5544_07170), mmsA (F5544_32455).
3-Oxopropanoate => Acetyl-CoA. 3-Oxopropanoate + CoA + NADP+ <=> Acetyl-CoA + CO2 + NADPH + H+ (R00706, EC 1.2.1.18). Catalysed by malonate-semialdehyde dehydrogenase (acetylating) / methylmalonate-semialdehyde dehydrogenase: mmsA.
beta-Alanine <=> 3-Oxopropanoate. beta-Alanine + 2-Oxoglutarate <=> 3-Oxopropanoate + L-Glutamate (R00908, EC 2.6.1.19, 2.6.1.55). Catalysed by 4-aminobutyrate aminotransferase / (S)-3-amino-2-methylpropionate transaminase / 5-aminovalerate transaminase: gabT (F5544_17700); taurine---2-oxoglutarate transaminase: F5544_26590, F5544_32460.
beta-Alanine => Pantothenate. ATP + (R)-Pantoate + beta-Alanine <=> AMP + Diphosphate + Pantothenate (R02473, EC 6.3.2.1). Catalysed by pantoate--beta-alanine ligase: F5544_02285.
L-Aspartate => beta-Alanine. L-Aspartate <=> beta-Alanine + CO2 (R00489, EC 4.1.1.11, 4.1.1.15). Catalysed by aspartate 1-decarboxylase: F5544_02290; glutamate decarboxylase: F5544_03065, F5544_31235.
5,6-Dihydrouracil <=> 3-Ureidopropionate. 5,6-Dihydrouracil + H2O <=> 3-Ureidopropionate (R02269, EC 3.5.2.2). Catalysed by dihydropyrimidinase: hydA (F5544_26620).
3-Ureidopropionate <=> beta-Alanine. 3-Ureidopropionate + H2O <=> beta-Alanine + CO2 + Ammonia (R00905, EC 3.5.1.6). Catalysed by beta-ureidopropionase: F5544_26625; beta-ureidopropionase / N-carbamoyl-L-amino-acid hydrolase: F5544_19595.
3-Aminopropanal => beta-Alanine. 3-Aminopropanal + NAD+ + H2O <=> beta-Alanine + NADH + H+ (R00904, EC 1.2.1.3). Catalysed by aldehyde dehydrogenase (NAD+): F5544_44145.
4-Aminobutyraldehyde => 4-Aminobutanoate. 4-Aminobutyraldehyde + NAD+ + H2O <=> 4-Aminobutanoate + NADH + H+ (R02549, EC 1.2.1.3). Catalysed by aldehyde dehydrogenase (NAD+): F5544_44145.
